Organism: Petunia axillaris
Source: MapMan bin assignment (PLAZA 5.0)

Genes assigned to this bin (1):
- Peaxi162Scf00048g00153

MapMan bin: Protein biosynthesis > translation initiation > Pre-Initiation Complex (PIC) module > eIF3 mRNA-to-PIC binding complex > component eIF3d
Identifier: 17.4.1.3.4
Parent bin: Protein biosynthesis > translation initiation > Pre-Initiation Complex (PIC) module > eIF3 mRNA-to-PIC binding complex
